# Toluene degradation - Azospirillum doebereinerae
KEGG pathway adj00623
Organism: Azospirillum doebereinerae (Prokaryotes > Bacteria > Alphaproteobacteria > Azospirillum)
The steps and any description are KEGG's general ones. This genome's genes are matched to them by orthology.
Class: Metabolism > Xenobiotics biodegradation and metabolism

Reactions:
* 3-Chloro-2-methyldienelactone => 3-Chloro-2-methylmaleylacetate. 3-Chloro-2-methyldienelactone + H2O <=> 3-Chloro-2-methylmaleylacetate (R09220, EC 3.1.1.45). Catalysed by carboxymethylenebutenolidase: ACIU1J_06975, ACIU1J_14520.
* 2-Chloro-5-methyl-cis-dienelactone => 2-Chloro-5-methylmaleylacetate. 2-Chloro-5-methyl-cis-dienelactone + H2O <=> 2-Chloro-5-methylmaleylacetate (R09222, EC 3.1.1.45). Catalysed by carboxymethylenebutenolidase: ACIU1J_06975, ACIU1J_14520.
* 2-Chloro-5-methylmaleylacetate => 5-Methylmaleylacetate. 2-Chloro-5-methylmaleylacetate + NADH + H+ <=> 5-Methylmaleylacetate + NAD+ + Hydrochloric acid (R09223, EC 1.3.1.32). Catalysed by maleylacetate reductase: ACIU1J_16625, ACIU1J_23770.
* 5-Methylmaleylacetate => 2-Methyl-3-oxoadipate. 5-Methylmaleylacetate + NADH + H+ <=> 2-Methyl-3-oxoadipate + NAD+ (R09224, EC 1.3.1.32). Catalysed by maleylacetate reductase: ACIU1J_16625, ACIU1J_23770.
